MapMan bin: Phytohormone action > signalling peptides > NCRP (non-cysteine-rich-peptide) category > TDL-peptide activity > TDL-precursor polypeptide
Species: Solanum lycopersicum
Database: MapMan bin assignment (PLAZA 5.0)
Identifier: 11.10.1.7.1
Parent bin: Phytohormone action > signalling peptides > NCRP (non-cysteine-rich-peptide) category > TDL-peptide activity

Genes assigned to this bin (5):
Solyc07g006745.1, Solyc11g012645.1, Solyc11g006850.3, Solyc11g005845.1, LOC101268557
